Organism: Helianthus annuus
Source: MapMan bin assignment (PLAZA 5.0)

Genes assigned to this bin (1):
- HanXRQChr17g0565991

MapMan bin: Vesicle trafficking > post-Golgi trafficking > vesicle tethering > RAB5-RAB7-dependent pathway > MON1-CCZ1 RAB7 nucleotide exchange factor complex > component CCZ1
Identifier: 22.3.4.5.5.2
Parent bin: Vesicle trafficking > post-Golgi trafficking > vesicle tethering > RAB5-RAB7-dependent pathway > MON1-CCZ1 RAB7 nucleotide exchange factor complex
